Tetrapyrrole biosynthesis I

Organism: Populus trichocarpa
Source: Plant Reactome R-PTI-4827054; GO: tetrapyrrole biosynthetic process (GO:0033014)

Inferred computationally, by protein orthology, from the curated rice pathway; names of forms and residue numbers follow that pathway's proteins.

Part of: Cofactor biosyntheses

Steps in order:

Step 1: glutamate-1-semialdehyde 2,1-aminomutase
Inputs: glutamate-1-semialdehyde
Outputs: 5-amino-levulinate
Takes place in: plastid stroma
Catalyst: Homologues of glutamate-1-semialdehyde 2,1-aminomutase (LOC_OS08G41990.1), glutamate-1-semialdehyde 2,1-aminomutase activity (EC 5.4.3.8)
Where:
  glutamate-1-semialdehyde = (S)-4-amino-5-oxopentanoic acid
  5-amino-levulinate = 5-ammoniolevulinate
  Homologues of glutamate-1-semialdehyde 2,1-aminomutase (LOC_OS08G41990.1) = any of LOC7456623, Potri.012G103000.v4.1
Next: step 2

Step 2: porphobilinogen synthase
Inputs: 2 5-amino-levulinate
Outputs: PBG + 2 H2O
Takes place in: plastid stroma
Catalyst: LOC7463150, porphobilinogen synthase activity (EC 4.2.1.24)
Where:
  PBG = porphobilinogen(1-)
Next: step 3

Step 3: hydroxymethylbilane synthase
Inputs: 4 PBG + H2O
Outputs: 4 NH3 + HMBL
Takes place in: plastid stroma
Catalyst: Homologues of hydroxymethylbilane synthase (LOC_OS02G07230.1), hydroxymethylbilane synthase activity (EC 2.5.1.61)
Where:
  HMBL = preuroporphyrinogen(8-)
  Homologues of hydroxymethylbilane synthase (LOC_OS02G07230.1) = any of LOC7457180, LOC7486372
Next: step 4

Step 4: uroporphyrinogen-III synthase
Inputs: HMBL
Outputs: H2O + uroporphyrinogen-III
Takes place in: plastid stroma
Catalyst: LOC18104938, uroporphyrinogen-III synthase activity (EC 4.2.1.75)

Participating genes (6): LOC18104938, LOC7456623, LOC7457180, LOC7463150, LOC7486372, Potri.012G103000.v4.1